# RNA biosynthesis > transcriptional regulation > C2C2 transcription factor superfamily > transcription factor (DOF)

Organism: Citrus clementina
Source: MapMan bin assignment (PLAZA 5.0)

Genes assigned to this bin (24):
- LOC18052821 (dof zinc finger protein DOF1.5)
- LOC18045780 (cyclic dof factor 3)
- LOC18036293 (dof zinc finger protein 1)
- LOC18047454 (cyclic dof factor 3)
- LOC18037415 (dof zinc finger protein DOF3.1)
- LOC18036204 (dof zinc finger protein DOF3.4)
- LOC18048376 (dof zinc finger protein DOF5.4)
- LOC18034247 (dof zinc finger protein DOF2.1)
- LOC18039433 (dof zinc finger protein DOF2.4)
- LOC18040706 (dof zinc finger protein DOF1.2)
- LOC18047377 (dof zinc finger protein DOF5.6)
- LOC18038244 (dof zinc finger protein DOF3.5)
- LOC18034765 (dof zinc finger protein DOF2.2)
- LOC18053440 (dof zinc finger protein DOF1.4)
- LOC18053439 (dof zinc finger protein DOF2.1)
- LOC18037237 (dof zinc finger protein DOF5.7)
- LOC18049610 (dof zinc finger protein DOF4.6)
- LOC18049009 (dof zinc finger protein DOF2.5)
- LOC18042611 (dof zinc finger protein DOF1.6)
- LOC18050270 (dof zinc finger protein DOF4.6)
- LOC18053331 (dof zinc finger protein DOF1.4)
- LOC18043515 (cyclic dof factor 3)
- LOC18044503 (dof zinc finger protein DOF3.6)
- LOC18038335 (cyclic dof factor 2)

Identifier: 15.5.1.5
Parent bin: RNA biosynthesis > transcriptional regulation > C2C2 transcription factor superfamily
